Tryptophan metabolism - Echinicola vietnamensis
KEGG pathway evi00380
Organism: Echinicola vietnamensis (Prokaryotes > Bacteria > Bacteroidota > Echinicola)
The steps and any description are KEGG's general ones. This genome's genes are matched to them by orthology.
Class: Metabolism > Amino acid metabolism

Tryptophan metabolism, tryptophan => kynurenine => 2-aminomuconate (module M00038, partly present):
Step 1: L-Tryptophan => L-Formylkynurenine. L-Tryptophan + Oxygen <=> L-Formylkynurenine (R00678, EC 1.13.11.11). Catalysed by tryptophan 2,3-dioxygenase: Echvi_2991.
Step 2: L-Formylkynurenine => L-Kynurenine. Reaction R01959. No gene is listed for this step.
Step 3: L-Kynurenine => 3-Hydroxy-L-kynurenine. L-Kynurenine + Oxygen + NADPH + H+ <=> 3-Hydroxy-L-kynurenine + NADP+ + H2O (R01960, EC 1.14.13.9). Catalysed by kynurenine 3-monooxygenase: Echvi_1450.
Step 4: 3-Hydroxy-L-kynurenine => 3-Hydroxyanthranilate. 3-Hydroxy-L-kynurenine + H2O <=> 3-Hydroxyanthranilate + L-Alanine (R02668, EC 3.7.1.3). Catalysed by kynureninase: Echvi_1449.
Step 5: 3-Hydroxyanthranilate => 2-Amino-3-carboxymuconate semialdehyde. 3-Hydroxyanthranilate + Oxygen <=> 2-Amino-3-carboxymuconate semialdehyde (R02665, EC 1.13.11.6). Catalysed by 3-hydroxyanthranilate 3,4-dioxygenase: Echvi_1448.
Step 6: 2-Amino-3-carboxymuconate semialdehyde => 2-Aminomuconate semialdehyde. Reaction R04323. No gene is listed for this step.
Step 7: 2-Aminomuconate semialdehyde => 2-Aminomuconate. Reaction R03889. No gene is listed for this step.

Further reactions:
- 5-Hydroxy-L-tryptophan => Serotonin. 5-Hydroxy-L-tryptophan <=> Serotonin + CO2 (R02701, EC 4.1.1.28). Catalysed by aromatic-L-amino-acid/L-tryptophan decarboxylase: Echvi_1046.
- L-Tryptophan => Tryptamine. L-Tryptophan <=> Tryptamine + CO2 (R00685, EC 4.1.1.105, 4.1.1.28). Catalysed by aromatic-L-amino-acid/L-tryptophan decarboxylase: Echvi_1046.
- 3-Hydroxyanthranilate => Cinnavalininate. 2 3-Hydroxyanthranilate + 4 Oxygen <=> Cinnavalininate + 2 Superoxide + 2 Hydrogen peroxide + 2 H+ (R02670, EC 1.11.1.21). Catalysed by catalase-peroxidase: Echvi_1165, Echvi_2693.
- Indole-3-acetaldehyde => Indole-3-acetate. Indole-3-acetaldehyde + NAD+ + H2O <=> Indole-3-acetate + NADH + H+ (R02678, EC 1.2.1.3). Catalysed by aldehyde dehydrogenase (NAD+): Echvi_1497.
- L-Formylkynurenine => Formylanthranilate. L-Formylkynurenine + H2O <=> Formylanthranilate + L-Alanine (R03936, EC 3.7.1.3). Catalysed by kynureninase: Echvi_1449.
- L-Kynurenine => Anthranilate. L-Kynurenine + H2O <=> Anthranilate + L-Alanine (R00987, EC 3.7.1.3). Catalysed by kynureninase: Echvi_1449.
- 2-Oxoadipate => Glutaryl-CoA. 2-Oxoadipate + CoA + NAD+ <=> Glutaryl-CoA + CO2 + NADH + H+ (R01933, EC 1.2.1.-). Catalysed by dihydrolipoyl dehydrogenase: Echvi_0770, Echvi_4609; 2-oxoglutarate dehydrogenase E2 component (dihydrolipoamide succinyltransferase): Echvi_0772, Echvi_2446.
- Glutaryl-CoA => Crotonoyl-CoA. Glutaryl-CoA + Electron-transferring flavoprotein <=> Crotonoyl-CoA + Reduced electron-transferring flavoprotein + CO2 (R02488, EC 1.3.8.6). Catalysed by glutaryl-CoA dehydrogenase: Echvi_0738, Echvi_2990.
- Acetoacetyl-CoA => Acetyl-CoA. 2 Acetyl-CoA <=> CoA + Acetoacetyl-CoA (R00238, EC 2.3.1.9). Catalysed by acetyl-CoA C-acetyltransferase: Echvi_3705.
- 5-Hydroxykynurenine => 5-Hydroxykynurenamine. 5-Hydroxykynurenamine + CO2 <=> 5-Hydroxykynurenine (R04909, EC 4.1.1.28). Catalysed by aromatic-L-amino-acid/L-tryptophan decarboxylase: Echvi_1046.
- 5-Hydroxyindoleacetaldehyde => 5-Hydroxyindoleacetate. 5-Hydroxyindoleacetaldehyde + NAD+ + H2O <=> 5-Hydroxyindoleacetate + H+ + NADH (R04903, EC 1.2.1.3). Catalysed by aldehyde dehydrogenase (NAD+): Echvi_1497.
